Organism: Microbispora bryophytorum. Proteins placed by automatic annotation (unreviewed entries).

Sub-pathway: D-alanine from L-alanine
Step 1 of 1: alanine racemase (EC 5.1.1.1). Genes: alr (GCM10011574_13880, A0A8H9GYZ3)
  L-alanine = D-alanine [RHEA:20249]

Pathway: D-alanine biosynthesis (amino-acid biosynthesis) in Microbispora bryophytorum.
